putrescine biosynthesis I

Organism: Zea mays CML103
Source: MaizeGDB_E2P2_CML103 E2P2 pathway table (computationally predicted pathway/genome database)

Steps:
1. L-arginine + H+ => agmatine + CO2 (EC 4.1.1.19; ARGDECARBOX-RXN; location: periplasm (sensu Gram-negative Bacteria), cytosol)
   enzyme: arginine decarboxylase, encoded by Zm00021ab064790, Zm00021ab187690, Zm00021ab364110, Zm00021ab384620, Zm00021ab401130
2. agmatine + H2O => putrescine + urea (EC 3.5.3.11; AGMATIN-RXN)
   no enzyme is linked to this step in the database

Genes (5): Zm00021ab064790, Zm00021ab187690, Zm00021ab364110, Zm00021ab384620, Zm00021ab401130

Identifier: PWY-40
Pathway class: Putrescine Biosynthesis
Linked pathways: putrescine -> spermidine biosynthesis I
Evidence in the reference record: experimental

Summary (from the reference record of this pathway):
Putrescine can be produced by sequential activities of two enzymes, arginine decarboxylase and agmatinase. Until recently there was no evidence for the presence of this route in plants. There was no characterized agmatinase from plant genomes. Plant arginase, however, are phylogenetically more related to bacterial agmatinase. The Arabidopsis genome has two copies of arginase, ARGAH1 and ARGAH2. Co-transformation of ARGAH1 or ARGAH2 with the Arabidopsis arginine decarboxylase ACD2 was able to complement a yeast putrescine mutant. Further more, agmatinase activity at low substrate concentration was detected in ARGAH2 in an in vitro enzyme assay. Both ARGAH2 and ACD2 were shown to locate in the chloroplast. The two genes were co-expressed under stress conditions such as drought, oxidative stress, wounding, and methyl jasmonate treatments. All together the evidence suggests the presence of this putrescine biosynthesis route in Arabidopsis chloroplasts[PMID 28716421].
